# RGMA
Organism: Ovis aries

Receptors in cell-cell communication lists:
NEO1: listed by ConnectomeDB2025; inferred from the human pair; PMID 15258590
TFR2: listed by ConnectomeDB2025; inferred from the human pair; PMID 22728873